Organism: Manihot esculenta
Source: CassavaCyc enzyme list, placed on PMN pathways by enzyme name (computationally predicted pathway/genome database)

Reactions in order:
1. S-adenosyl-L-methionine + (indol-3-yl)acetate => methyl (indol-3-yl)acetate + S-adenosyl-L-homocysteine (EC 2.1.1.278)
   enzyme: indole-3-acetate carboxyl methyltransferase, encoded by Manes.03G136100, Manes.15G066100
   follows step 2
2. methyl (indol-3-yl)acetate + H2O => (indol-3-yl)acetate + methanol (EC 3.1.1.1)
   enzyme: carboxylesterase, encoded by Manes.10G003600, Manes.10G066400, Manes.10G066600, Manes.05G042800, Manes.05G043100, Manes.05G070500, Manes.11G008300, Manes.11G013800, Manes.11G014100, Manes.11G014887, Manes.11G016761, Manes.05G089300, Manes.03G015500, Manes.08G124700, Manes.11G104700, Manes.12G018101, Manes.05G171600, Manes.05G171700, Manes.05G173720, Manes.05G173721, Manes.16G090300, Manes.03G089503, Manes.05G190400, Manes.12G147100, Manes.12G159500, Manes.13G013123, Manes.13G013700, Manes.04G004600, Manes.17G107500, Manes.17G118200, Manes.13G093250, Manes.01G094500, Manes.01G109000, Manes.06G099600, Manes.02G008201, Manes.06G141000, Manes.06G141100, Manes.13G154700, Manes.09G057000, Manes.14G154500, Manes.14G031400, Manes.18G032900, Manes.18G033000, Manes.01G185000, Manes.01G212300, Manes.14G071500, Manes.14G080200, Manes.14G099500, Manes.15G026300, Manes.01G264200, Manes.01G264300, Manes.07G081600, Manes.07G081700, Manes.14G136200, Manes.14G146700, Manes.04G149600, Manes.04G149900, Manes.07G141700, Manes.08G023700, Manes.18G109500, Manes.18G110800, Manes.18G110900, Manes.18G111000, Manes.18G111100, Manes.18G111200, Manes.18G111300, Manes.08G037900, Manes.09G161600
   enzyme: Carboxylesterase, encoded by Manes.12G096000, Manes.13G129300, Manes.13G129500, Manes.13G129600, Manes.13G129700, Manes.13G129800

Genes (76): Manes.03G136100, Manes.15G066100, Manes.10G003600, Manes.10G066400, Manes.10G066600, Manes.05G042800, Manes.05G043100, Manes.05G070500, Manes.11G008300, Manes.11G013800, Manes.11G014100, Manes.11G014887, Manes.11G016761, Manes.05G089300, Manes.03G015500, Manes.08G124700, Manes.11G104700, Manes.12G018101, Manes.05G171600, Manes.05G171700, Manes.05G173720, Manes.05G173721, Manes.16G090300, Manes.03G089503, Manes.05G190400, Manes.12G096000, Manes.12G147100, Manes.12G159500, Manes.13G013123, Manes.13G013700, Manes.04G004600, Manes.17G107500, Manes.17G118200, Manes.13G093250, Manes.01G094500, Manes.01G109000, Manes.13G129300, Manes.13G129500, Manes.13G129600, Manes.13G129700, Manes.13G129800, Manes.06G099600, Manes.02G008201, Manes.06G141000, Manes.06G141100, Manes.13G154700, Manes.09G057000, Manes.14G154500, Manes.14G031400, Manes.18G032900, Manes.18G033000, Manes.01G185000, Manes.01G212300, Manes.14G071500, Manes.14G080200, Manes.14G099500, Manes.15G026300, Manes.01G264200, Manes.01G264300, Manes.07G081600, Manes.07G081700, Manes.14G136200, Manes.14G146700, Manes.04G149600, Manes.04G149900, Manes.07G141700, Manes.08G023700, Manes.18G109500, Manes.18G110800, Manes.18G110900, Manes.18G111000, Manes.18G111100, Manes.18G111200, Manes.18G111300, Manes.08G037900, Manes.09G161600

The pathway described above is: methyl indole-3-acetate interconversion

Identifier: PWY0A-6303
Synonyms: MeIAA interconversion; Methyl IAA biosynthesis; MeIAA biosynthesis
Pathway class: Auxin Biosynthesis
Linked pathways: (indol-3-yl)acetate -> indole-3-acetate biosynthesis II
Evidence in the reference record: experimental
References: PMID 16169896, 18467465, 19369216

Summary (from the reference record of this pathway):
Indole-3-acetic acid (IAA) is an abundant form of the potent phytohormone auxin. It affects many aspects of plant growth and development and also participates in responses to biotic and abiotic stimuli [PMID 15749753, 18541211]. IAA can be conjugated to a number of small molecules, including sugars and amino acids and it can be modified with additional functional groups, including a methyl group. All of these additions, including methylation, can affect the biological activity and biochemical properties of this important hormone [PMID 15749753]. The biological relevance of methyl IAA (MeIAA) is still under investigation. The addition of a methyl group to IAA converts it from an acid to a nonpolar compound and should enable it to cross membranes more easily. [PMID 18467465]. Some experiments suggest that MeIAA is an inactive form of IAA [PMID 18467465]. On the other hand, several studies have shown that the exogenous application of MeIAA can cause auxin-like phenotypic changes in plants, and, in some cases, the phenotypes are even stronger than when IAA is applied directly [PMID 16169896, 17926040]. Therefore, if MeIAA is inactive, this suggests that plants must have adequate levels of MeIAA methylesterase activity to convert exogenously applied MeIAA to IAA. Endogenous MeIAA, like methyl salicylate [PMID 17916738], may be a transport form of the hormone that is moved from its site of production to a site of auxin activity and then transformed into active IAA by methylesterases [PMID 18467465]. MeIAA is difficult to detect in plants [PMID 16169896, 18467465], and this compound only accumulates at very low levels in Arabidopsis [PMID 18367217] however it has been observed in a number of plant species (catalogued in KNApSAcK). In addition, the phenotypic effects caused by changes the levels of IAMT or MES activity in plants argue that this pathway is important for normal plant growth and development [PMID 16169896, 18467465]. Additional work will be needed to clarify the biological role of MeIAA and to identify the taxonomic distribution of this pathway that can reversibly methylate an important regulator of plant growth, development, and environmental response. Please note: Neither MeIAA nor MeIAA methylesterase activity have been experimentally verified in Populus trichocarpa or Picea glauca even though both have active IAA methyltransferases [PMID 17499822, 19369216]. However, it seems likely that the back reaction occurs. Notably, Populus trichocarpa and other Picea species do have predicted proteins with high similarity to the MeIAA methylesterase from Arabidopsis.
